Abscisate biosynthesis in Brachypodium distachyon

Class: Plant hormone biosynthesis. Proteins placed by automatic annotation (unreviewed entries).

Member: zeaxanthin epoxidase (EC 1.14.15.21). Genes: LOC100835175 (I1IY95)
  all-trans-zeaxanthin + 4 reduced [2Fe-2S]-[ferredoxin] + 2 O2 + 4 H(+) = all-trans-violaxanthin + 4 oxidized [2Fe-2S]-[ferredoxin] + 2 H2O [RHEA:32443]
